Clusters of the STRING functional association network
Organism: Haloferax mediterranei ATCC 33500

Mostly uncharacterized, incl. Arylsulfotransferase, bacteria, and Carboxypeptidase: HFX_RS00470, HFX_RS02240, HFX_RS02260, HFX_RS02740, HFX_RS02745, lanM, HFX_RS04360, HFX_RS07110, HFX_RS12740, ldcA, HFX_RS10805
Mixed, incl. Xylose isomerase-like TIM barrel, and Aminoglycoside phosphotransferase: HFX_RS02740, HFX_RS02745, lanM, HFX_RS07110, HFX_RS10805
Mixed, incl. Glycosyltransferase activity, and Bacterioopsin activator-type, HTH domain: mgtE2, mgtE, HFX_RS01565, HFX_RS01745, pchB, pimT_2, HFX_RS02135, HFX_RS03000, HFX_RS03210, gtl3, HFX_RS03220, dpg, petD, HFX_RS04740, HFX_RS05480, hcp5, HFX_RS05535, HFX_1191, HFX_RS05800, phoU, HFX_RS05815, hcpG, mutT1, HFX_RS07040, HFX_RS07550, gtl, stt3, cdc6F, HFX_RS08425, HFX_RS08735, HFX_RS14235, HFX_RS13995, HFX_RS13990, HFX_RS13985, HFX_RS13980, HFX_RS13790, HFX_RS13715, HFX_RS13045, HFX_RS13035, arsB, petE-4, HFX_RS12550, HFX_RS12485, HFX_RS12480, hemY, HFX_RS09545, HFX_RS09540, HFX_RS09280, HFX_RS09275, mutT6, perM, HFX_RS14530, HFX_RS14795
Mixed, incl. Glycosyltransferase activity, and Halocyanin, copper-binding domain: HFX_RS01565, pimT_2, HFX_RS02135, HFX_RS03000, HFX_RS03210, gtl3, HFX_RS03220, dpg, petD, HFX_RS04740, hcp5, HFX_RS05815, HFX_RS07550, gtl, stt3, HFX_RS08425, HFX_RS13995, HFX_RS13990, HFX_RS13985, HFX_RS13980, HFX_RS13790, petE-4, hemY, perM
Mixed, incl. Glycosyltransferase activity, and Halocyanin, copper-binding domain: HFX_RS01565, HFX_RS03000, HFX_RS03210, gtl3, HFX_RS03220, dpg, petD, HFX_RS04740, hcp5, HFX_RS05815, HFX_RS07550, gtl, stt3, HFX_RS08425, HFX_RS13790, petE-4, hemY, perM
Mixed, incl. Conserved hypothetical protein CHP03663, and Lysylphosphatidylglycerol synthase TM region: HFX_RS01565, HFX_RS03000, HFX_RS03210, dpg, HFX_RS04740, HFX_RS05815, HFX_RS07550, gtl, stt3, HFX_RS13790, hemY, perM
Mixed, incl. Conserved hypothetical protein CHP03663, and Arylsulfotransferase, bacteria: HFX_RS01565, HFX_RS03000, HFX_RS03210, HFX_RS04740, HFX_RS05815, HFX_RS07550, hemY
Mixed, incl. Bacterioopsin activator-type, HTH domain, and Divalent cation transporter: mgtE2, mgtE, HFX_RS01745, pchB, HFX_RS05480, HFX_RS05535, HFX_1191, HFX_RS05800, phoU, hcpG, mutT1, HFX_RS07040, cdc6F, HFX_RS08735, HFX_RS14235, HFX_RS13715, HFX_RS12550, HFX_RS12485, HFX_RS12480, HFX_RS09545, HFX_RS09540, HFX_RS09280, HFX_RS09275, mutT6, HFX_RS14530, HFX_RS14795
Mixed, incl. Divalent cation transporter, and MMPL family: mgtE2, mgtE, HFX_RS01745, pchB, HFX_RS05535, hcpG, mutT1, cdc6F, HFX_RS14235, HFX_RS13715, HFX_RS12485, HFX_RS12480, HFX_RS09545, HFX_RS09540
Divalent cation transporter, and MMPL family: mgtE2, mgtE, pchB, HFX_RS09545, HFX_RS09540
Ribosome: rpl31R, eif1A1, rps12, rps7, tef2, rps10P, rpl40E, rpl15A, rpl37AR, rpl44E, rps3AR, rps15P, rpsJ, rps6E, rps19R, rps24E, tif1_1, tif5B, eif5A, rps17E, rplO, rpl30P, rpsE, rplR, rpl19A, rpl32, rplF, rps8P, rps14P, rpl5P, rps4E, rpl24P, rpl14P, rpsQ, rpmC, rps3P, rpl2P, rplW, rpl4LP, rplC, rpl37E, rps28E, rpl24A, rpl21R, rpl12, rplJ, rpl1P, rplK, rps2P, rps9P, rpl13P, rpoD, rps11P, rpsD, rps13P
Mixed, incl. Orc1-like, AAA ATPase domain, and CAAX-box protein maturation: HFX_RS05535, cdc6F, HFX_RS14235, HFX_RS12485, HFX_RS12480
Ribosome: rpl31R, rps7, tef2, rps10P, rpl40E, rpl15A, rpl37AR, rpl44E, rps3AR, rps15P, rps6E, rps19R, rps24E, tif5B, eif5A, rplO, rpl30P, rpsE, rplR, rpl19A, rpl32, rplF, rps8P, rps14P, rpl5P, rps4E, rpl24P, rpsQ, rpmC, rps3P, rpl2P, rplW, rplC, rpl37E, rps28E, rpl24A, rpl21R, rpl12, rplJ, rpl1P, rplK, rps2P, rps9P, rpl13P, rpoD, rps11P, rpsD, rps13P
Transcription regulator TrmB, N-terminal, and Bacterial regulatory protein, arsR family: HFX_RS05480, HFX_RS07040, HFX_RS12550, HFX_RS14530, HFX_RS14795
Ribosome: rpl31R, tef2, rpl40E, rpl15A, rpl37AR, rpl44E, rps3AR, rps6E, rps19R, rps24E, eif5A, rpl30P, rpsE, rplR, rpl19A, rps8P, rps14P, rps4E, rpl24P, rpsQ, rpmC, rpl2P, rplW, rplC, rpl37E, rps28E, rpl24A, rpl21R, rpl12, rplJ, rpl1P, rplK, rpl13P
Mixed, incl. Nucleic acid phosphodiester bond hydrolysis, and UspA: HFX_RS00380, HFX_RS00385, HFX_RS00390, HFX_RS01810, cafA, HFX_RS01820, HFX_RS01825, HFX_RS02355, HFX_RS03255, HFX_RS03295, HFX_RS03300, ogt, HFX_RS03705, iap, HFX_RS04525, pld, HFX_RS04955, HFX_RS05040, HFX_RS08060, HFX_RS08090, sun, HFX_RS08100, HFX_RS08280, HFX_RS14065, uspA-6, usp-3, HFX_RS14050, uspA-7, HFX_RS14040, HFX_RS10875, HFX_RS10820, HFX_RS09835, trpS, endA, topA-2, HFX_RS14455
Mostly uncharacterized, incl. Acetyltransferase (GNAT) family, and UspA: HFX_RS02355, HFX_RS03255, HFX_RS03295, HFX_RS03300, ogt, HFX_RS03705, iap, HFX_RS04525, pld, HFX_RS04955, HFX_RS05040, HFX_RS08060, HFX_RS08090, sun, HFX_RS08100, HFX_RS08280, HFX_RS14065, uspA-6, usp-3, HFX_RS14050, uspA-7, HFX_RS14040, HFX_RS10875, HFX_RS10820, HFX_RS09835, trpS, endA, topA-2, HFX_RS14455
Mixed, incl. Acetyltransferase (GNAT) family, and UspA: HFX_RS02355, HFX_RS03255, ogt, HFX_RS03705, iap, HFX_RS04525, pld, HFX_RS04955, HFX_RS05040, HFX_RS08060, HFX_RS08280, HFX_RS14065, uspA-6, usp-3, HFX_RS14050, uspA-7, HFX_RS14040, HFX_RS10875, HFX_RS09835, trpS, endA, topA-2, HFX_RS14455
Mixed, incl. Acetyltransferase (GNAT) family, and UspA: HFX_RS02355, HFX_RS03255, ogt, HFX_RS03705, HFX_RS04525, HFX_RS05040, HFX_RS08060, HFX_RS08280, HFX_RS14065, uspA-6, usp-3, HFX_RS14050, uspA-7, HFX_RS14040, HFX_RS10875, HFX_RS09835
Ribosome: rpl31R, tef2, rpl40E, rpl15A, rpl37AR, rpl44E, rps3AR, rps6E, rps19R, rps24E, rpl30P, rpsE, rplR, rps14P, rps4E, rpl24P, rpmC, rplW, rplC, rpl37E, rps28E, rpl24A, rpl21R, rplJ, rpl1P, rplK, rpl13P
Mostly uncharacterized, incl. TTHA0068-like superfamily, and Helix-hairpin-helix domain: HFX_RS02355, HFX_RS03255, ogt, HFX_RS03705, HFX_RS05040, HFX_RS08060, HFX_RS08280, HFX_RS14065, uspA-6, usp-3, HFX_RS10875
Mixed, incl. 6-O-methylguanine DNA methyltransferase, DNA binding domain, and Helix-turn-helix, type 11: ogt, HFX_RS03705, HFX_RS05040, HFX_RS08060, HFX_RS10875
Mixed, incl. PA domain, and Endonuclease NucS: iap, pld, HFX_RS04955, trpS, endA, topA-2, HFX_RS14455
Mostly uncharacterized, incl. Von Willebrand factor A-like domain superfamily, and ABC3 transporter permease protein domain: g6pc, pepQ, ubiA-3, xynA, uspA-3, tp21, HFX_RS06150, moxR4, HFX_RS06160, smc-2, HFX_RS06170, HFX_RS06175, nhaC, HFX_RS06705, HFX_RS07965, hydD, HFX_RS07995, HFX_RS08000, HFX_RS08690, HFX_RS14010, HFX_RS14005, HFX_RS14000, HFX_RS12405, HFX_RS12400, lolD, lolC, lolE, HFX_RS12380, HFX_RS12375, moxR6, htlD-4, HFX_RS10460, HFX_RS09640, HFX_RS09635
Mostly uncharacterized, incl. ABC3 transporter permease protein domain, and Alpha/Beta hydrolase fold: g6pc, pepQ, ubiA-3, xynA, HFX_RS06705, HFX_RS07965, hydD, HFX_RS08690, HFX_RS14010, HFX_RS14005, HFX_RS14000, HFX_RS12405, HFX_RS12400, lolD, lolC, lolE, HFX_RS12380, HFX_RS12375, moxR6, htlD-4, HFX_RS10460, HFX_RS09640, HFX_RS09635
Mostly uncharacterized, incl. CARDB domain, and Glyoxalase-like domain: g6pc, pepQ, ubiA-3, xynA, HFX_RS06705, HFX_RS07965, hydD, HFX_RS08690, HFX_RS14010, HFX_RS14005, HFX_RS14000, HFX_RS12405, htlD-4, HFX_RS10460, HFX_RS09640, HFX_RS09635
Mostly uncharacterized, incl. CARDB domain, and Thioesterase superfamily: pepQ, ubiA-3, xynA, HFX_RS06705, HFX_RS08690, HFX_RS14010, HFX_RS14005, HFX_RS14000, HFX_RS12405, htlD-4, HFX_RS10460
Mixed, incl. CARDB domain, and Peptidase M24: pepQ, ubiA-3, HFX_RS08690, HFX_RS12405, HFX_RS10460
ABC3 transporter permease protein domain, and ABC transporter-like, conserved site: lolD, lolC, lolE, HFX_RS12380, HFX_RS12375
Von Willebrand factor A-like domain superfamily, and AAA domain (dynein-related subfamily): HFX_RS06150, moxR4, HFX_RS06160, smc-2, HFX_RS06170, HFX_RS06175
Mostly uncharacterized, incl. Dephosphorylation, and HTH DNA binding domain: HFX_RS00140, HFX_RS00670, arsR-2, amy2, HFX_RS02625, HFX_RS02775, HFX_RS02835, ark-6, HFX_RS02985, HFX_RS02990, mrr, HFX_RS03475, HFX_RS03555, petE-2, rbcL, HFX_RS05560, HFX_RS05840, fdx, HFX_RS06125, HFX_RS06230, HFX_RS06455, HFX_1325, HFX_RS06670, HFX_RS06790, nikR-2, HFX_RS06930, nnrE-2, proP, arsR-13, HFX_RS07265, HFX_RS07350, cof, HFX_RS07955, trxA-4, amy5, cdc6G, HFX_RS14165, gph-2, HFX_RS13810, HFX_RS13055, HFX_RS12930, HFX_RS12690, gph-3, HFX_RS11990, gph-4, HFX_RS11635, HFX_RS11040, HFX_RS10295, HFX_RS10290, htlC, HFX_RS10280, HFX_RS10275, HFX_RS10130, mhpC-4
Mostly uncharacterized, incl. Archaeal transcriptional regulator TrmB, and Six-hairpin glycosidase superfamily: HFX_RS00140, HFX_RS00670, amy2, HFX_RS02625, HFX_RS02775, HFX_RS02835, ark-6, mrr, petE-2, HFX_RS05840, fdx, HFX_RS06125, HFX_RS06230, HFX_RS06670, HFX_RS06790, nikR-2, HFX_RS06930, HFX_RS07265, HFX_RS07955, amy5, cdc6G, HFX_RS13810, HFX_RS13055, HFX_RS12930, HFX_RS12690, HFX_RS11990, HFX_RS11040, HFX_RS10130, mhpC-4
Mostly uncharacterized, incl. Archaeal transcriptional regulator TrmB, and HPP family: HFX_RS00670, amy2, HFX_RS02625, HFX_RS02775, HFX_RS02835, ark-6, HFX_RS05840, HFX_RS06125, HFX_RS06230, HFX_RS06670, HFX_RS06790, nikR-2, HFX_RS07265, HFX_RS07955, cdc6G, HFX_RS13055, HFX_RS12930, HFX_RS12690, HFX_RS11040
Mixed, incl. Archaeal transcriptional regulator TrmB, and Helicase HerA, central domain: amy2, HFX_RS02625, HFX_RS05840, HFX_RS06230, HFX_RS06670, cdc6G
Mixed, incl. HAD-hyrolase-like, and UbiA prenyltransferase family: HFX_RS00670, HFX_RS02775, HFX_RS02835, HFX_RS06125, HFX_RS12930
Mixed, incl. Restriction endonuclease type IV, Mrr, and Glycosyltransferase Family 4: mrr, petE-2, fdx, HFX_RS06930, amy5, HFX_RS13810
Mixed, incl. Phosphoglycolate phosphatase activity, and Major facilitator superfamily: arsR-2, HFX_RS02985, HFX_RS02990, HFX_RS03475, HFX_RS03555, rbcL, HFX_RS05560, nnrE-2, proP, arsR-13, HFX_RS07350, cof, trxA-4, HFX_RS14165, gph-2, gph-3, gph-4, HFX_RS11635, HFX_RS10295, HFX_RS10290, htlC, HFX_RS10280, HFX_RS10275
Mixed, incl. Phosphoglycolate phosphatase activity, and Major facilitator superfamily: arsR-2, HFX_RS02985, HFX_RS02990, HFX_RS03475, HFX_RS03555, rbcL, HFX_RS05560, nnrE-2, proP, arsR-13, HFX_RS07350, cof, trxA-4, gph-2, gph-3, gph-4, HFX_RS11635
Mixed, incl. Phosphoglycolate phosphatase activity, and AMP catabolic process: arsR-2, HFX_RS03475, HFX_RS03555, rbcL, HFX_RS05560, HFX_RS07350, cof, trxA-4, gph-2, gph-3, gph-4, HFX_RS11635
Mixed, incl. Helicase HerA, central domain, and Amidohydrolase-related: HFX_RS03475, HFX_RS03555, HFX_RS05560, HFX_RS07350, HFX_RS11635
